Phenylalanine metabolism in Eikenella exigua
Subsystem of 2528037.3 (emmamglass/ProbioticsAndWomensHealth), a genome-scale metabolic model of Eikenella exigua. It holds 7 reactions and 12 genes.
The model file names no subsystems; reactions are grouped by the subsystem or pathway that their identifiers have in BiGG, VMH, KEGG or MetaCyc, so a group may be only a fragment of its pathway.
Identifiers like lagg:B0E33_10030 are KEGG genes, often of other species, which seem to stand in for this genome's matching genes.

reaction | equation | compartment | EC | gene rule | PMID
2-phenylacetamide amidohydrolase | 2-Phenylacetamide + H2O + H+ <=> NH3 + PACT | cytosol | 3.5.1.4 | lagg:B0E33_10030 or vei:Veis_0353 or pfq:QQ39_04960 or ecor:SAMEA4412678_1114 | -
Phenylacetate-Coa Ligase | ATP + CoA + PACT => Phenylacetyl-CoA + PPi + AMP + 2 H+ | cytosol | 6.2.1.30 | dwd:DSCW_47150 or dalk:DSCA_28400 | -
R09840 | H2O + Phenylacetyl-CoA => 2-phenylacetate + CoA + H+ | cytosol | 3.1.2.- | kak:Kalk_00680 or cpra:CPter91_2368 | -
Phenylacetyl-Coa:Oxygen Oxidoreductase (1,2-Epoxidizing) | NADPH + O2 + H+ + Phenylacetyl-CoA => 2-(1,2-Epoxy-1,2-dihydrophenyl)acetyl-CoA + H2O + NADP | cytosol | 1.14.13.149 | siw:GH266_22775 | -
2,3-Dehydroadipyl-Coa Hydratase | (3S)-3-Hydroxyadipyl-CoA <=> 5-Carboxy-2-pentenoyl-CoA + H2O | cytosol | 4.2.1.17 | dex:HWD60_13890 | -
Phenylalanine Transaminase | L-Glutamate + Phenylpyruvate <=> 2-Oxoglutarate + L-Phenylalanine | cytosol | 2.6.1.1, 2.6.1.5, 2.6.1.57 | eex:EZJ17_02770 | -
Caffeoyl-CoA O-methyltransferase | Caffeoyl-CoA + S-Adenosyl-L-methionine <=> Feruloyl-CoA + S-Adenosyl-homocysteine + H+ | cytosol | 2.1.1.104 | npu:Npun_R3683 | -